Pathway: Thyroid hormone signaling pathway - Physeter macrocephalus (sperm whale)
KEGG pathway pcad04919
Organism: Physeter macrocephalus (sperm whale) (Eukaryotes > Animals > Mammals > Artiodactyla)
The steps and any description are KEGG's general ones. This genome's genes are matched to them by orthology.
Class: Organismal Systems > Endocrine system

Interactions and regulation (reference wiring, genes placed by orthology):
- Triiodothyronine activates the complex of ITGB3 + ITGAV.
- The complex of ITGB3 + ITGAV indirectly activates PLCB3 group (PLCB3, PLCB1, PLCB2, PLCB4, PLCD1, PLCD4, PLCD3, PLCE1, PLCG1, PLCG2, PLCZ1) and HRAS group (HRAS, KRAS, NRAS, 102992439 [NRAS]).
- HRAS group activates RAF1.
- RAF1 activates MAP2K1/MAP2K2 by phosphorylation.
- MAP2K1/MAP2K2 activates MAPK1/MAPK3 by phosphorylation.
- MAPK1/MAPK3 activates STAT1, TP53, ESR1 and 102991401 [THRB]/112061977 [THRB]/114483853 [THRB] by phosphorylation.
- MAPK1/MAPK3 activates ATP1A1 group (ATP1A1, ATP1A3, ATP1B3, ATP1B2, ATP1B1, ATP1B4, FXYD2, 102981487 [ATP1A], 102982135 [ATP1A]).
- PLCB3 group activates D-myo-Inositol 1,4,5-trisphosphate and Diacylglycerol.
- Diacylglycerol activates PRKCA/PRKCB/PRKCG.
- PRKCA/PRKCB/PRKCG indirectly activates MAPK1/MAPK3.
- PRKCA/PRKCB/PRKCG activates SLC9A1 by phosphorylation.
- 3',5'-Cyclic AMP activates PRKACB/PRKACA.
- PRKACB/PRKACA activates MAP2K1/MAP2K2.
- The complex of NCOR1 + SIN3A + HDAC1/HDAC2/HDAC3 binds the complex of THRA group (THRA, 102991401 [THRB], 112061977 [THRB], 114483853 [THRB]) + RXRA/RXRB/RXRG.
- Triiodothyronine binds THRA group.
- Thyroxine activates the complex of ITGB3 + ITGAV.
- Calcium cation activates PRKCA/PRKCB/PRKCG.
- The complex of KAT2A/KAT2B + NCOA1/NCOA2/NCOA3 + EP300/CREBBP/114485354 [EP300] binds the complex of THRA group + RXRA/RXRB/RXRG.
- The complex of MED4 group (MED4, MED12, MED12L, MED13, MED13L, MED14, MED17, MED24, MED30, 102993685 [MED16], 102992785 [MED27]) + MED1 + MED4 group binds the complex of THRA group + RXRA/RXRB/RXRG.
- Triiodothyronine activates the complex of ITGB3 + ITGAV.
- The complex of ITGB3 + ITGAV activates SRC.
- SRC activates PIK3CB group (PIK3CB, PIK3CD, PIK3CA, PIK3R3, PIK3R1, PIK3R2) by phosphorylation.
- PIK3CB group indirectly activates ATP1A1 group.
- PIK3CB group activates Phosphatidylinositol-3,4,5-trisphosphate.
- PIK3CB group activates THRA.
- PIK3CB group indirectly induces expression of RCAN2 and HIF1A.
- Phosphatidylinositol-3,4,5-trisphosphate activates AKT3/AKT1/102990087 [AKT].
- AKT3/AKT1/102990087 [AKT] activates MDM2, TBC1D4 and PFKFB2 by phosphorylation.
- AKT3/AKT1/102990087 [AKT] inhibits GSK3B, TSC2, BAD, FOXO1 and CASP9 by phosphorylation.
- TSC2 inhibits RHEB.
- RHEB activates MTOR.
- GSK3B inhibits CTNNB1 by phosphorylation.
- MDM2 inhibits TP53.
- HIF1A induces expression of SLC2A1 and PFKL/PFKM/PFKP.
- 102991401 [THRB]/112061977 [THRB]/114483853 [THRB] induces expression of CCND1, GATA4/102982778 [GATA4], RCAN1, HIF1A, MYC, MYH6/102978583 [MYH6_7]/114487067 [MYH6_7], ATP2A2/ATP2A1/102987197 [ATP2A], PLN, WNT4 and CTNNB1.
- Triiodothyronine binds 102991401 [THRB]/112061977 [THRB]/114483853 [THRB] and THRA.
- 102991401 [THRB]/112061977 [THRB]/114483853 [THRB] activates PIK3CB group.
- PDPK1 activates AKT3/AKT1/102990087 [AKT].
- THRA induces expression of MYH6/102978583 [MYH6_7]/114487067 [MYH6_7], ATP2A2/ATP2A1/102987197 [ATP2A], PLN, WNT4, CTNNB1, NOTCH1 group (NOTCH1, NOTCH2, NOTCH3, NOTCH4) and BMP4.
- Thyroxine binds THRA.
- THRA activates ACTG1/102988905 [ACTB_G1]/112063645 [ACTB_G1].

Genes:
- WNT4 (102975662): protein Wnt-4 isoform X2 [K00408]
- PFKL (102975836): ATP-dependent 6-phosphofructokinase, liver type isoform X1 [K00850; EC 2.7.1.11]
- PFKM (102982394): ATP-dependent 6-phosphofructokinase, muscle type [K00850; EC 2.7.1.11]
- PFKP (102984681): ATP-dependent 6-phosphofructokinase, platelet type [K00850; EC 2.7.1.11]
- PIK3CB (102977108): phosphatidylinositol 4,5-bisphosphate 3-kinase catalytic subunit beta isoform [K00922; EC 2.7.1.153]
- PIK3CD (102978952): phosphatidylinositol 4,5-bisphosphate 3-kinase catalytic subunit delta isoform [K00922; EC 2.7.1.153]
- PIK3CA (102986098): phosphatidylinositol 4,5-bisphosphate 3-kinase catalytic subunit alpha isoform [K00922; EC 2.7.1.153]
- PLCG1 (102992700): 1-phosphatidylinositol 4,5-bisphosphate phosphodiesterase gamma-1 isoform X1 [K01116; EC 3.1.4.11]
- FXYD2 (102974454): sodium/potassium-transporting ATPase subunit gamma [K01538]
- 102981487: sodium/potassium-transporting ATPase subunit alpha-2 isoform X2 [K01539; EC 7.2.2.13]
- 102982135: LOW QUALITY PROTEIN: sodium/potassium-transporting ATPase subunit alpha-4 [K01539; EC 7.2.2.13]
- ATP1A1 (102983659): sodium/potassium-transporting ATPase subunit alpha-1 isoform X1 [K01539; EC 7.2.2.13]
- ATP1A3 (102985775): sodium/potassium-transporting ATPase subunit alpha-3 [K01539; EC 7.2.2.13]
- ATP1B3 (102981290): sodium/potassium-transporting ATPase subunit beta-3 [K01540]
- ATP1B2 (102985944): sodium/potassium-transporting ATPase subunit beta-2 [K01540]
- ATP1B1 (102988537): sodium/potassium-transporting ATPase subunit beta-1 isoform X1 [K01540]
- ATP1B4 (102988723): protein ATP1B4 isoform X1 [K01540]
- DIO1 (102991668): type I iodothyronine deiodinase isoform X1 [K01562; EC 1.21.99.4]
- CTNNB1 (102987227): catenin beta-1 [K02105]
- BAD (102974655): bcl2-associated agonist of cell death [K02158]
- NOTCH1 (102982122): neurogenic locus notch homolog protein 1 [K02599]
- PIK3R3 (102975555): phosphatidylinositol 3-kinase regulatory subunit gamma [K02649]
- PIK3R1 (102991192): phosphatidylinositol 3-kinase regulatory subunit alpha isoform X2 [K02649]
- PIK3R2 (102991779): phosphatidylinositol 3-kinase regulatory subunit beta [K02649]
- PRKCA (102974888): protein kinase C alpha type [K02677; EC 2.7.11.13]
- HRAS (102994715): GTPase HRas isoform X2 [K02833]
- GSK3B (102978702): glycogen synthase kinase-3 beta isoform X1 [K03083; EC 2.7.11.26]
- PRKACB (102981091): cAMP-dependent protein kinase catalytic subunit beta isoform X1 [K04345; EC 2.7.11.11]
- PRKACA (102995361): cAMP-dependent protein kinase catalytic subunit alpha isoform X1 [K04345; EC 2.7.11.11]
- RAF1 (102987866): RAF proto-oncogene serine/threonine-protein kinase isoform X2 [K04366; EC 2.7.11.1]
- MAP2K1 (102992191): dual specificity mitogen-activated protein kinase kinase 1 [K04368; EC 2.7.12.2]
- MAP2K2 (102994150): dual specificity mitogen-activated protein kinase kinase 2 [K04369; EC 2.7.12.2]
- MAPK1 (102984305): mitogen-activated protein kinase 1 [K04371; EC 2.7.11.24]
- MAPK3 (102989074): mitogen-activated protein kinase 3 [K04371; EC 2.7.11.24]
- MYC (102988128): myc proto-oncogene protein [K04377]
- CASP9 (102989458): caspase-9 isoform X1 [K04399; EC 3.4.22.62]
- TP53 (102985658): cellular tumor antigen p53 [K04451]
- AKT3 (102976971): RAC-gamma serine/threonine-protein kinase isoform X3 [K04456; EC 2.7.11.1]
- AKT1 (102981524): RAC-alpha serine/threonine-protein kinase isoform X1 [K04456; EC 2.7.11.1]
- 102990087: RAC-beta serine/threonine-protein kinase [K04456; EC 2.7.11.1]
- EP300 (102983478): histone acetyltransferase p300 isoform X1 [K04498; EC 2.3.1.48]
- CREBBP (102991594): CREB-binding protein [K04498; EC 2.3.1.48]
- 114485354: CREB-binding protein [K04498; EC 2.3.1.48]
- CCND1 (102996914): G1/S-specific cyclin-D1 [K04503]
- NCOR1 (102986914): nuclear receptor corepressor 1 [K04650]
- BMP4 (102981535): bone morphogenetic protein 4 isoform X1 [K04662]
- THRA (102986372): thyroid hormone receptor alpha isoform X3 [K05547]
- ACTG1 (102988048): actin, cytoplasmic 2 [K05692]
- 102988905: actin, cytoplasmic 1 [K05692]
- 112063645: actin, cytoplasmic 1 isoform X2 [K05692]
- SRC (102983882): proto-oncogene tyrosine-protein kinase Src isoform X1 [K05704; EC 2.7.10.2]
- SLC9A1 (102979091): sodium/hydrogen exchanger 1 [K05742]
- PLN (102983755): cardiac phospholamban [K05852]
- ATP2A2 (102985121): sarcoplasmic/endoplasmic reticulum calcium ATPase 2 isoform X1 [K05853; EC 7.2.2.10]
- 102987197: sarcoplasmic/endoplasmic reticulum calcium ATPase 3 [K05853; EC 7.2.2.10]
- ATP2A1 (102987672): sarcoplasmic/endoplasmic reticulum calcium ATPase 1 isoform X1 [K05853; EC 7.2.2.10]
- PLCD1 (102975151): 1-phosphatidylinositol 4,5-bisphosphate phosphodiesterase delta-1 isoform X2 [K05857; EC 3.1.4.11]
- PLCD4 (102978526): 1-phosphatidylinositol 4,5-bisphosphate phosphodiesterase delta-4 isoform X1 [K05857; EC 3.1.4.11]
- PLCD3 (102988490): 1-phosphatidylinositol 4,5-bisphosphate phosphodiesterase delta-3 [K05857; EC 3.1.4.11]
- PLCB3 (102974165): 1-phosphatidylinositol 4,5-bisphosphate phosphodiesterase beta-3 [K05858; EC 3.1.4.11]
- PLCB1 (102983015): 1-phosphatidylinositol 4,5-bisphosphate phosphodiesterase beta-1 isoform X1 [K05858; EC 3.1.4.11]
- PLCB2 (102985636): 1-phosphatidylinositol 4,5-bisphosphate phosphodiesterase beta-2 [K05858; EC 3.1.4.11]
- PLCB4 (102995357): 1-phosphatidylinositol 4,5-bisphosphate phosphodiesterase beta-4 isoform X2 [K05858; EC 3.1.4.11]
- PLCG2 (102983230): 1-phosphatidylinositol 4,5-bisphosphate phosphodiesterase gamma-2 [K05859; EC 3.1.4.11]
- PLCE1 (102989081): 1-phosphatidylinositol 4,5-bisphosphate phosphodiesterase epsilon-1 isoform X2 [K05860; EC 3.1.4.11]
- PLCZ1 (102987010): 1-phosphatidylinositol 4,5-bisphosphate phosphodiesterase zeta-1 [K05861; EC 3.1.4.11]
- KAT2A (102984109): histone acetyltransferase KAT2A isoform X5 [K06062; EC 2.3.1.48]
- KAT2B (102985911): histone acetyltransferase KAT2B [K06062; EC 2.3.1.48]
- HDAC1 (102991367): histone deacetylase 1 isoform X1 [K06067; EC 3.5.1.98]
- HDAC2 (102993806): histone deacetylase 2 isoform X3 [K06067; EC 3.5.1.98]
- PDPK1 (102977392): 3-phosphoinositide-dependent protein kinase 1 isoform X1 [K06276; EC 2.7.11.1]
- ITGAV (102980851): integrin alpha-V [K06487]
- ITGB3 (102988740): integrin beta-3 isoform X2 [K06493]
- MDM2 (102980125): E3 ubiquitin-protein ligase Mdm2 isoform X1 [K06643; EC 2.3.2.27]
- FOXO1 (102980680): forkhead box protein O1 [K07201]
- MTOR (102991493): serine/threonine-protein kinase mTOR isoform X2 [K07203; EC 2.7.11.1]
- TSC2 (102985473): tuberin isoform X9 [K07207]
- RHEB (102994517): GTP-binding protein Rheb [K07208]
- SLC2A1 (102979224): solute carrier family 2, facilitated glucose transporter member 1 [K07299]
- DIO3 (102983960): thyroxine 5-deiodinase [K07754; EC 1.21.99.3]
- KRAS (102977125): GTPase KRas isoform X1 [K07827]
- NRAS (102982641): LOW QUALITY PROTEIN: GTPase NRas [K07828]
- 102992439: LOW QUALITY PROTEIN: GTPase NRas-like [K07828]
- SLC16A10 (102990599): monocarboxylate transporter 10 isoform X1 [K08187]
- SLC16A2 (102986994): monocarboxylate transporter 8 [K08231]
- HIF1A (102978574): hypoxia-inducible factor 1-alpha [K08268]
- 102991401: thyroid hormone receptor beta isoform X1 [K08362]
- 112061977: thyroid hormone receptor beta-like [K08362]
- 114483853: thyroid hormone receptor beta-like [K08362]
- RXRA (102992401): retinoic acid receptor RXR-alpha [K08524]
- RXRB (102973179): retinoic acid receptor RXR-beta isoform X2 [K08525]
- RXRG (102980836): retinoic acid receptor RXR-gamma [K08526]
- ESR1 (102978428): estrogen receptor isoform X1 [K08550]
- SLCO1C1 (102989088): solute carrier organic anion transporter family member 1C1 isoform X1 [K08747]
- NCOA1 (102994447): nuclear receptor coactivator 1 [K09101; EC 2.3.1.48]
- 102982778: transcription factor GATA-4 isoform X1 [K09183]
- GATA4 (114486830): transcription factor GATA-4 [K09183]
- STAT1 (102977655): signal transducer and activator of transcription 1-alpha/beta isoform X1 [K11220]
- NCOA2 (102976427): nuclear receptor coactivator 2 isoform X1 [K11255]
- NCOA3 (102985044): nuclear receptor coactivator 3 isoform X1 [K11256; EC 2.3.1.48]
- HDAC3 (102980522): histone deacetylase 3 isoform X1 [K11404; EC 3.5.1.98]
- SIN3A (102974448): paired amphipathic helix protein Sin3a isoform X1 [K11644]
- MED17 (102979069): mediator of RNA polymerase II transcription subunit 17 isoform X1 [K15133]
- MED30 (102978686): mediator of RNA polymerase II transcription subunit 30 isoform X1 [K15143]
- MED1 (102993977): mediator of RNA polymerase II transcription subunit 1 [K15144]
- MED4 (102980029): mediator of RNA polymerase II transcription subunit 4 [K15146]
- MED14 (102991622): mediator of RNA polymerase II transcription subunit 14 isoform X1 [K15156]
- 102993685: mediator of RNA polymerase II transcription subunit 16 [K15159]
- MED12 (102979332): mediator of RNA polymerase II transcription subunit 12 [K15162]
- MED12L (102992892): mediator of RNA polymerase II transcription subunit 12-like protein [K15162]
- MED13 (102983152): mediator of RNA polymerase II transcription subunit 13 [K15164]
- MED13L (102995737): LOW QUALITY PROTEIN: mediator of RNA polymerase II transcription subunit 13-like [K15164]
- MED24 (102986951): mediator of RNA polymerase II transcription subunit 24 isoform X1 [K15167]
- 102992785: mediator of RNA polymerase II transcription subunit 27 [K15170]
- 102978583: myosin heavy chain 6/7 [K17751]
- MYH6 (102979950): myosin-6 isoform X1 [K17751]
- 114487067: myosin heavy chain 6/7 [K17751]
- RCAN1 (102985609): calcipressin-1 [K17901]
- TBC1D4 (102988788): TBC1 domain family member 4 isoform X3 [K17902]
- RCAN2 (102975337): calcipressin-2 [K17903]
- DIO2 (102975485): type II iodothyronine deiodinase isoform X3 [K17904; EC 1.21.99.4]
- PFKFB2 (102975125): 6-phosphofructo-2-kinase/fructose-2, 6-bisphosphatase 2 isoform X1 [K19029; EC 2.7.1.105, 3.1.3.46]
- PRKCB (102974383): protein kinase C beta type [K19662; EC 2.7.11.13]
- PRKCG (102983841): protein kinase C gamma type [K19663; EC 2.7.11.13]
- NOTCH2 (102990689): neurogenic locus notch homolog protein 2 [K20994]
- NOTCH3 (102974641): neurogenic locus notch homolog protein 3 isoform X2 [K20995]
- NOTCH4 (102974807): neurogenic locus notch homolog protein 4 isoform X1 [K20996]
